Pathway: Glycolysis / Gluconeogenesis - Neisseria meningitidis M01-240355 (serogroup B)
KEGG pathway nms00010
Organism: Neisseria meningitidis M01-240355 (serogroup B) (Prokaryotes > Bacteria > Betaproteobacteria > Neisseria)
Projected from a reference pathway through KEGG orthologs, so not all of it need apply to this organism.
Class: Metabolism > Carbohydrate metabolism

Glycolysis is the process of converting glucose into pyruvate and generating small amounts of ATP (energy) and NADH (reducing power). It is a central pathway that produces important precursor metabolites: six-carbon compounds of glucose-6P and fructose-6P and three-carbon compounds of glycerone-P, glyceraldehyde-3P, glycerate-3P, phosphoenolpyruvate, and pyruvate. Acetyl-CoA, another important precursor metabolite, is produced by oxidative decarboxylation of pyruvate. When the enzyme genes of this pathway are examined in completely sequenced genomes, the reaction steps of three-carbon compounds from glycerone-P to pyruvate form a conserved core module, which is found in almost all organisms and which sometimes contains operon structures in bacterial genomes. Gluconeogenesis is a synthesis pathway of glucose from noncarbohydrate precursors. It is essentially a reversal of glycolysis with minor variations of alternative paths.

## Glycolysis, core module involving three-carbon compounds (module M00002, complete in this genome)
1. Glycerone phosphate <=> D-Glyceraldehyde 3-phosphate. D-Glyceraldehyde 3-phosphate <=> Glycerone phosphate (R01015, EC 5.3.1.1). Catalysed by triosephosphate isomerase (TIM): tpiA (NMBM01240355_1816).
2. D-Glyceraldehyde 3-phosphate <=> 3-Phospho-D-glyceroyl phosphate. D-Glyceraldehyde 3-phosphate + Orthophosphate + NAD+ <=> 3-Phospho-D-glyceroyl phosphate + NADH + H+ (R01061, EC 1.2.1.12). Catalysed by glyceraldehyde 3-phosphate dehydrogenase (phosphorylating): NMBM01240355_0209, NMBM01240355_2093.
3. 3-Phospho-D-glyceroyl phosphate <=> 3-Phospho-D-glycerate. ATP + 3-Phospho-D-glycerate <=> ADP + 3-Phospho-D-glyceroyl phosphate (R01512, EC 2.7.2.3). Catalysed by phosphoglycerate kinase: NMBM01240355_0010.
4. 3-Phospho-D-glycerate <=> 2-Phospho-D-glycerate. 2-Phospho-D-glycerate <=> 3-Phospho-D-glycerate (R01518, EC 5.4.2.11). Catalysed by 2,3-bisphosphoglycerate-dependent phosphoglycerate mutase: NMBM01240355_1532.
5. 2-Phospho-D-glycerate <=> Phosphoenolpyruvate. 2-Phospho-D-glycerate <=> Phosphoenolpyruvate + H2O (R00658, EC 4.2.1.11). Catalysed by enolase 1/2/3: eno (NMBM01240355_1227).
6. Phosphoenolpyruvate => Pyruvate. ATP + Pyruvate <=> ADP + Phosphoenolpyruvate (R00200, EC 2.7.1.40). Catalysed by pyruvate kinase: pyk (NMBM01240355_0092).

## Pyruvate oxidation, pyruvate => acetyl-CoA (module M00307, complete in this genome)
1. Pyruvate + Thiamin diphosphate => 2-(alpha-Hydroxyethyl)thiamine diphosphate. Pyruvate + Thiamin diphosphate <=> 2-(alpha-Hydroxyethyl)thiamine diphosphate + CO2 (R00014, EC 1.2.4.1). Catalysed by pyruvate dehydrogenase E1 component: aceE (NMBM01240355_1276).
2. 2-(alpha-Hydroxyethyl)thiamine diphosphate + Enzyme N6-(lipoyl)lysine <=> [Dihydrolipoyllysine-residue acetyltransferase] S-acetyldihydrolipoyllysine + Thiamin diphosphate (R03270, EC 1.2.4.1). Catalysed by pyruvate dehydrogenase E1 component: aceE.
3. [Dihydrolipoyllysine-residue acetyltransferase] S-acetyldihydrolipoyllysine <=> Acetyl-CoA + Enzyme N6-(dihydrolipoyl)lysine. Acetyl-CoA + Enzyme N6-(dihydrolipoyl)lysine <=> CoA + [Dihydrolipoyllysine-residue acetyltransferase] S-acetyldihydrolipoyllysine (R02569, EC 2.3.1.12). Catalysed by pyruvate dehydrogenase E2 component (dihydrolipoyllysine-residue acetyltransferase): aceF (NMBM01240355_1277).
  Alternative to steps 1-3: Pyruvate => Acetyl-CoA. Pyruvate + CoA + NAD+ <=> Acetyl-CoA + CO2 + NADH + H+ (R00209, EC 1.2.1.104). Catalysed by pyruvate dehydrogenase E1 component: aceE; dihydrolipoyl dehydrogenase: NMBM01240355_0945, NMBM01240355_0954, NMBM01240355_1278; pyruvate dehydrogenase E2 component (dihydrolipoyllysine-residue acetyltransferase): aceF.
4. Enzyme N6-(dihydrolipoyl)lysine <=> Enzyme N6-(lipoyl)lysine. Enzyme N6-(dihydrolipoyl)lysine + NAD+ <=> Enzyme N6-(lipoyl)lysine + NADH + H+ (R07618, EC 1.8.1.4). Catalysed by dihydrolipoyl dehydrogenase: NMBM01240355_0945, NMBM01240355_0954, NMBM01240355_1278.

## Glycolysis (Embden-Meyerhof pathway), glucose => pyruvate (module M00001, partly present)
1. alpha-D-Glucose => alpha-D-Glucose 6-phosphate. ATP + alpha-D-Glucose <=> ADP + alpha-D-Glucose 6-phosphate (R01786, EC 2.7.1.2). Catalysed by glucokinase: glk (NMBM01240355_1324).
2. alpha-D-Glucose 6-phosphate <=> D-Fructose 6-phosphate (R13199, EC 5.3.1.9). Catalysed by glucose-6-phosphate isomerase: NMBM01240355_0344, NMBM01240355_1322.
3. D-Fructose 6-phosphate => D-Fructose 1,6-bisphosphate. Reaction R00756 or R05805. No gene is listed for this step.
4. D-Fructose 1,6-bisphosphate <=> Glycerone phosphate + D-Glyceraldehyde 3-phosphate (R01068, EC 4.1.2.13). Catalysed by fructose-bisphosphate aldolase, class II: fba (NMBM01240355_1799).
5. Glycerone phosphate <=> D-Glyceraldehyde 3-phosphate. Reaction R01015 (tpiA), as in step 1 of module M00002.
6. D-Glyceraldehyde 3-phosphate <=> 3-Phospho-D-glyceroyl phosphate. Reaction R01061 (NMBM01240355_0209, NMBM01240355_2093), as in step 2 of module M00002.
7. 3-Phospho-D-glyceroyl phosphate <=> 3-Phospho-D-glycerate. Reaction R01512 (NMBM01240355_0010), as in step 3 of module M00002.
8. 3-Phospho-D-glycerate <=> 2-Phospho-D-glycerate. Reaction R01518 (NMBM01240355_1532), as in step 4 of module M00002.
9. 2-Phospho-D-glycerate <=> Phosphoenolpyruvate. Reaction R00658 (eno), as in step 5 of module M00002.
10. Phosphoenolpyruvate => Pyruvate. Reaction R00200 (pyk), as in step 6 of module M00002.

## Further reactions
  D-Fructose 1,6-bisphosphate => D-Fructose 6-phosphate. D-Fructose 1,6-bisphosphate + H2O <=> D-Fructose 6-phosphate + Orthophosphate (R00762, EC 3.1.3.11). Catalysed by fructose-1,6-bisphosphatase I: NMBM01240355_1030.
  alpha-D-Glucose <=> beta-D-Glucose (R01602, EC 5.1.3.3). Catalysed by aldose 1-epimerase: NMBM01240355_0395.
  beta-D-Glucose => beta-D-Glucose 6-phosphate. ATP + beta-D-Glucose <=> ADP + beta-D-Glucose 6-phosphate (R01600, EC 2.7.1.2). Catalysed by glucokinase: glk.
  alpha-D-Glucose 6-phosphate <=> beta-D-Glucose 6-phosphate (R02739, EC 5.3.1.9). Catalysed by glucose-6-phosphate isomerase: NMBM01240355_0344, NMBM01240355_1322.
  alpha-D-Glucose 6-phosphate <=> beta-D-Fructose 6-phosphate (R02740, EC 5.3.1.9). Catalysed by glucose-6-phosphate isomerase: NMBM01240355_0344, NMBM01240355_1322.
  Pyruvate <=> Phosphoenolpyruvate. ATP + Pyruvate + H2O <=> AMP + Phosphoenolpyruvate + Orthophosphate (R00199, EC 2.7.9.2). Catalysed by pyruvate, water dikinase: ppsA (NMBM01240355_0620).
  Ethanol <=> Acetaldehyde. Ethanol + NAD+ <=> Acetaldehyde + NADH + H+ (R00754, EC 1.1.1.1). Catalysed by S-(hydroxymethyl)glutathione dehydrogenase / alcohol dehydrogenase: NMBM01240355_1244; alcohol dehydrogenase, propanol-preferring: NMBM01240355_0544.
  D-Glucose 1-phosphate <=> alpha-D-Glucose 6-phosphate (R00959, EC 5.4.2.2). Catalysed by phosphomannomutase / phosphoglucomutase: NMBM01240355_0791.

## Compounds on the reference map, across all species
Pyruvate; Acetyl-CoA; D-Glucose; Acetate; Oxaloacetate; Thiamin diphosphate; Phosphoenolpyruvate; Acetaldehyde; D-Fructose 6-phosphate; D-Glucose 1-phosphate; Glycerone phosphate; D-Glyceraldehyde 3-phosphate; (S)-Lactate; 3-Phospho-D-glycerate; beta-D-Glucose; 3-Phospho-D-glyceroyl phosphate; alpha-D-Glucose; D-Fructose 1,6-bisphosphate; Ethanol; 2-Phospho-D-glycerate; alpha-D-Glucose 6-phosphate; 2,3-Bisphospho-D-glycerate; beta-D-Glucose 6-phosphate; Salicin; 2-(alpha-Hydroxyethyl)thiamine diphosphate; Arbutin; Arbutin 6-phosphate; Salicin 6-phosphate; Enzyme N6-(lipoyl)lysine; Enzyme N6-(dihydrolipoyl)lysine; [Dihydrolipoyllysine-residue acetyltransferase] S-acetyldihydrolipoyllysine

## Modules complete in this genome
  Glycolysis, core module involving three-carbon compounds (M00002)
  Pyruvate oxidation, pyruvate => acetyl-CoA (M00307)

## Related pathways
  Citrate cycle (TCA cycle); Pentose phosphate pathway; Starch and sucrose metabolism; Pyruvate metabolism; Propanoate metabolism; Carbon fixation by Calvin cycle
